Organism: Microbacterium hominis. Proteins placed by automatic annotation (unreviewed entries).

Sub-pathway: UDP-alpha-D-glucuronate from UDP-alpha-D-glucose
Step 1 of 1: UDP-glucose 6-dehydrogenase (EC 1.1.1.22). Genes: RM52_04060 (A0A0B4D5B5), HQM25_13635 (A0A7D4QDL2), HQM25_13910 (A0A7D4UK52)
  UDP-alpha-D-glucose + 2 NAD(+) + H2O = UDP-alpha-D-glucuronate + 2 NADH + 3 H(+) [RHEA:23596]

Pathway: UDP-alpha-D-glucuronate biosynthesis (nucleotide-sugar biosynthesis) in Microbacterium hominis.
